Menaquinone biosynthesis in Humitalea rosea

Class: Quinol/quinone metabolism. Proteins placed by automatic annotation (unreviewed entries).

Sub-pathway: menaquinol from 1,4-dihydroxy-2-naphthoate
Step 2 of 2: demethylmenaquinone methyltransferase (EC 2.1.1.163); 2-methoxy-6-polyprenyl-1,4-benzoquinol methylase (EC 2.1.1.201). Genes: ubiE (C8P66_11343, A0A2W7ID37)
  a 2-demethylmenaquinol + S-adenosyl-L-methionine = a menaquinol + S-adenosyl-L-homocysteine + H(+) [RHEA:42640]
  a 2-methoxy-6-(all-trans-polyprenyl)benzene-1,4-diol + S-adenosyl-L-methionine = a 5-methoxy-2-methyl-3-(all-trans-polyprenyl)benzene-1,4-diol + S-adenosyl-L-homocysteine + H(+) [RHEA:28286]
